EMBL GEMs Ornithinimicrobium pekingense DSM 21552: Amino Acid Metabolism
Organism: Ornithinimicrobium pekingense DSM 21552
4 reactions and 5 genes.
The model file names no subsystems; reactions are grouped by the subsystem or pathway that their identifiers have in BiGG, VMH, KEGG or MetaCyc, so a group may be only a fragment of its pathway.

- L-Alanine + H2O + NAD+ → H+ + NADH + Ammonium + Pyruvate in the cytosol. L-alanine dehydrogenase (EC 1.4.1.1), encoded by WP_022919900.1.
- ATP + CoA + 4-Hydroxyphenylacetate → AMP + Diphosphate + 4 Hydroxyphenylacetyl CoA C29H42N7O18P3S in the cytosol. Phenylacetate-CoA ligase (hydroxyphenylacetate) (EC 6.2.1.-), encoded by WP_022920464.1.
- Glyceraldehyde 3-phosphate + L-Glutamine + Alpha-D-Ribose 5-phosphate → L-Glutamate + H+ + 3 H2O + Phosphate + Pyridoxal 5'-phosphate in the cytosol. Pyridoxal-5-phosphate synthase, encoded by WP_022921632.1 and WP_022921633.1.
- N2-Acetyl-L-ornithine + L-Glutamate ⇌ N-Acetyl-L-glutamate + Ornithine in the cytosol. Ornithine transacetylase (EC 2.3.1.35), encoded by WP_022922202.1.